Organism: Acer truncatum
Source: MapMan bin assignment (PLAZA 5.0)

Genes assigned to this bin (1):
- Atru.chr8.2554

MapMan bin: Cell cycle organisation > DNA replication > initiation > MCM8-9 auxiliary complex > component MCM8
Identifier: 13.2.2.2.1
Parent bin: Cell cycle organisation > DNA replication > initiation > MCM8-9 auxiliary complex
